A KEGG organism pathway
Organism: Solenopsis invicta (red fire ant) (Eukaryotes > Animals > Insects > Hymenoptera)
Genes are placed on KEGG's reference pathway by orthology. The organism may not use every step.

## Genes
  RpII140 (105196196): DNA-directed RNA polymerase II subunit RPB2 [K03010; EC 2.7.7.6]
  RpII215 (105203889): DNA-directed RNA polymerase II subunit RPB1 [K03006; EC 2.7.7.6]
  RpII33 (105196940): DNA-directed RNA polymerase II subunit RPB3 isoform X1 [K03011]
  Rpb11 (105202108): DNA-directed RNA polymerase II subunit RPB11 isoform X1 [K03008]
  Rpb7 (105198312): DNA-directed RNA polymerase II subunit RPB7 [K03015]
  RpII15 (105193101): DNA-directed RNA polymerase II subunit RPB9 isoform X1 [K03017]
  Polr2M (105202404): DNA-directed RNA polymerase II subunit GRINL1A [K21987]
  RpIII128 (105202655): DNA-directed RNA polymerase III subunit RPC2 isoform X1 [K03021; EC 2.7.7.6]
  Polr3A (105205809): DNA-directed RNA polymerase III subunit RPC1 isoform X1 [K03018; EC 2.7.7.6]
  l(2)37Cg (105193049): probable DNA-directed RNA polymerases I and III subunit RPAC2 [K03020]
  Polr1C (105203619): DNA-directed RNA polymerases I and III subunit RPAC1 [K03027]
  Polr3C (105196448): DNA-directed RNA polymerase III subunit RPC3 isoform X2 [K03023]
  RpIIIC53 (105196932): DNA-directed RNA polymerase III subunit RPC4 isoform X2 [K03026]
  Polr3E (105202210): DNA-directed RNA polymerase III subunit RPC5 [K14721]
  105208127: DNA-directed RNA polymerase III subunit RPC5 [K14721]
  Polr3F (105198373): DNA-directed RNA polymerase III subunit RPC6 [K03025]
  Polr3G (105207499): DNA-directed RNA polymerase III subunit RPC7-like isoform X1 [K03024]
  Polr3H (105198816): DNA-directed RNA polymerase III subunit RPC8 isoform X1 [K03022]
  crcp (105199229): DNA-directed RNA polymerase III subunit RPC9 [K25304]
  RpI135 (105201524): DNA-directed RNA polymerase I subunit RPA2 [K03002; EC 2.7.7.6]
  RpI1 (105205121): DNA-directed RNA polymerase I subunit RPA1 isoform X1 [K02999; EC 2.7.7.6]
  105204580: DNA-directed RNA polymerase I subunit RPA12 [K03000]
  120359862: DNA-directed RNA polymerase I subunit RPA12-like [K03000]
  Polr1F (105204020): FK506-binding protein 5 isoform X1 [K03004]
  105203609: uncharacterized protein LOC105203609 [K03005]
  Rpb5 (105194466): DNA-directed RNA polymerases I, II, and III subunit RPABC1 [K03013]
  RpII18 (105203122): DNA-directed RNA polymerases I, II, and III subunit RPABC2 [K03014]
  Rpb8 (105200408): DNA-directed RNA polymerases I, II, and III subunit RPABC3 isoform X1 [K03016]
  Rpb12 (105207386): DNA-directed RNA polymerases I, II, and III subunit RPABC4 [K03009]
  Rpb10 (105208210): DNA-directed RNA polymerases I, II, and III subunit RPABC5 [K03007]

The pathway described above: RNA polymerase - Solenopsis invicta (red fire ant)
KEGG pathway soc03020
Class: Genetic Information Processing > Transcription
